Organism: Lotus japonicus
Source: MapMan bin assignment (PLAZA 5.0)

ATPase component (1):
Lj2g0000147

MapMan bin: Chromatin organisation > nucleosome remodeling > ETL1 chromatin remodeling complex
Identifier: 12.4.6
Parent bin: Chromatin organisation > nucleosome remodeling
Child terms with annotated genes: Chromatin organisation > nucleosome remodeling > ETL1 chromatin remodeling complex > ATPase component Etl1 (1)
